Terpenoid backbone biosynthesis in Thermoplasma acidophilum DSM 1728
Subsystem of KBase model GCF_000195915.1, a genome-scale metabolic model of Thermoplasma acidophilum DSM 1728. It holds 10 reactions and 4 genes.
The model file names no subsystems; reactions are grouped by the subsystem or pathway that their identifiers have in BiGG, VMH, KEGG or MetaCyc, so a group may be only a fragment of its pathway.

1. (R)-Mevalonate:NADP+ oxidoreductase (CoA acylating), EC 1.1.1.34
   2 NADPH + 2 H+ + HMG-CoA => 2 NADP + CoA + Mevalonic acid  (cytosol)
   KEGG R02082

2. ATP:(R)-mevalonate 5-phosphotransferase, EC 2.7.1.36
   ATP + Mevalonic acid => ADP + H+ + 5-phosphomevalonate  (cytosol)
   KEGG R02245

3. ATP:(R)-5-phosphomevalonate phosphotransferase, EC 2.7.4.2
   ATP + H+ + 5-phosphomevalonate => ADP + 5-diphosphomevalonate  (cytosol)
   KEGG R03245

4. ATP:(R)-5-diphosphomevalonate carboxy-lyase (adding ATP; isopentenyl-diphosphate-forming), EC 4.1.1.33
   ATP + 5-diphosphomevalonate => ADP + Phosphate + CO2 + Isopentenyldiphosphate  (cytosol)
   Genes: TA_RS07850 and TA_RS04610
   KEGG R01121

5. trans,trans-Farnesyl-diphosphate:isopentenyl-diphosphate farnesyltranstransferase, EC 2.5.1.29
   Isopentenyldiphosphate + Farnesyldiphosphate => PPi + H+ + Geranylgeranyl diphosphate  (cytosol)
   Genes: TA_RS06780
   KEGG R02061

6. Isopentenyl-diphosphate delta3-delta2-isomerase, EC 5.3.3.2
   Isopentenyldiphosphate <=> DMAPP  (cytosol)
   Genes: TA_RS00520
   KEGG R01123

7. Dimethylallyl-diphosphate:isopentenyl-diphosphate, EC 2.5.1.1
   Isopentenyldiphosphate + DMAPP => PPi + H+ + Geranyldiphosphate  (cytosol)
   Genes: TA_RS06780
   KEGG R01658

8. Geranyl-diphosphate:isopentenyl-diphosphate geranyltrans-transferase, EC 2.5.1.10
   Isopentenyldiphosphate + Geranyldiphosphate => PPi + H+ + Farnesyldiphosphate  (cytosol)
   Genes: TA_RS06780
   KEGG R02003

9. Undecaprenyl diphosphate synthase, EC 2.5.1.31
   8 Isopentenyldiphosphate + Farnesyldiphosphate => 8 PPi + 8 H+ + Bactoprenyl diphosphate  (cytosol)

10. (2E,6E)-farnesyl-diphosphate:isopentenyl-diphosphate farnesyltranstransferase (adding 3 isopentenyl units), EC 2.5.1.83
   3 Isopentenyldiphosphate + Farnesyldiphosphate => 3 PPi + 3 H+ + all-trans-Hexaprenyl diphosphate  (cytosol)
   KEGG R09245

Genes: TA_RS06780, TA_RS00520, TA_RS07850, TA_RS04610